Path2Models BMID000000142508: Carbon fixation pathways in prokaryotes
Organism: Candida orthopsilosis (strain 90-125)
22 reactions and 41 genes.
The model assigns no subsystems; reactions are grouped by the KEGG pathway of their KEGG reaction, so a group may be only a fragment of its pathway. Arrows are two-way because the pipeline did not curate directions.

1. Succinate:CoA ligase (ADP-forming), EC 6.2.1.4, 6.2.1.5
   ADP + phosphate + succinyl-CoA(5-) <-> CoA + succinate(2-) + ATP  (intracellular)
   Genes: LSC1 or LSC2
   KEGG R00405

2. Succinate:(acceptor) oxidoreductase, EC 1.3.5.1, 1.3.99.1
   H(+) + succinate(2-) + FAD <-> H(+) + FADH2 + fumarate(2-)  (intracellular)
   Genes: CORT_0A09680 or SDH12 or SDH1 or CORT_0B09550 or SDH2 or SDH4
   KEGG R00408

3. (S)-malate hydro-lyase (fumarate-forming), EC 4.2.1.2
   H2O + fumarate(2-) <-> (S)-malate  (intracellular)
   Genes: FUM12 or FUM11
   KEGG R01082

4. (S)-malate:NAD+ oxidoreductase, EC 1.1.1.299, 1.1.1.37, 1.1.1.38
   H(+) + NADH(2-) + oxaloacetate <-> NAD(+) + (S)-malate  (intracellular)
   Genes: MDH1-3 or MDH1-1
   KEGG R00342

5. 5-methyltetrahydrofolate:NAD+ oxidoreductase, EC 1.5.1.20
   H(+) + NADH(2-) + (6R)-5,10-methylenetetrahydrofolate <-> 5-methyltetrahydrofolate(2-) + NAD(+)  (intracellular)
   Genes: MET13 or CORT_0C03560
   KEGG R07168

6. isocitrate hydro-lyase (cis-aconitate-forming), EC 4.2.1.3
   H2O + cis-aconitate(3-) <-> isocitrate(3-)  (intracellular)
   Genes: ACO2 or ACO1
   KEGG R01900

7. Isocitrate:NADP+ oxidoreductase (decarboxylating), EC 1.1.1.42
   CO(2) + 2-oxoglutarate + NADPH <-> NADP(+) + isocitrate(3-)  (intracellular)
   Genes: IDP2 or IDP1 or IDH1 or IDH2
   KEGG R00267

8. 3-hydroxypropionate:NADP+ oxidoreductase, EC 1.1.1.-, 1.1.1.298
   H(+) + 3-oxopropanoate + NADPH <-> NADP(+) + 3-hydroxypropanoate  (intracellular)
   Genes: CORT_0E01030
   KEGG R09289

9. 3-oxopropanoate:NADP+ oxidoreductase (CoA-malonylating), EC 1.2.1.-, 1.2.1.18, 1.2.1.75
   H(+) + malonyl-CoA(5-) + NADPH <-> CoA + 3-oxopropanoate + NADP(+)  (intracellular)
   Genes: ALD6
   KEGG R00740

10. 5,10-methylenetetrahydrofolate:NADP+ oxidoreductase, EC 1.5.1.5
   (6R)-5,10-methylenetetrahydrofolate + NADP(+) <-> (6R)-5,10-methenyltetrahydrofolate + NADPH  (intracellular)
   Genes: MIS12 or MIS11 or CORT_0E04520
   KEGG R01220

11. 5,10-Methenyltetrahydrofolate 5-hydrolase (decyclizing), EC 3.5.4.9, 6.3.4.3
   H2O + (6R)-5,10-methenyltetrahydrofolate <-> H(+) + 10-formyltetrahydrofolate(2-)  (intracellular)
   Genes: MIS12 or MIS11
   KEGG R01655

12. Formate:tetrahydrofolate ligase (ADP-forming), EC 3.5.4.9, 6.3.4.3
   ATP + formate + (6S)-5,6,7,8-tetrahydrofolate <-> 10-formyltetrahydrofolate(2-) + ADP + phosphate  (intracellular)
   Genes: MIS12 or MIS11 or ADE8 or ADE17
   KEGG R00943

13. citrate hydro-lyase (cis-aconitate-forming), EC 4.2.1.3, 4.2.1.4
   H2O + cis-aconitate(3-) <-> citrate  (intracellular)
   Genes: ACO2 or ACO1
   KEGG R01325

14. acetyl-CoA:oxaloacetate C-acetyltransferase [(pro-S)-carboxymethyl-forming, ADP-phosphorylating], EC 2.3.3.8, 4.1.3.6
   CoA + citrate + ATP <-> acetyl-CoA(4-) + oxaloacetate + ADP + phosphate  (intracellular)
   Genes: CIT1
   KEGG R00352

15. Acetate:CoA ligase (AMP-forming), EC 6.2.1.1
   diphosphate(3-) + AMP + acetyl-CoA(4-) <-> CoA + acetate + ATP  (intracellular)
   Genes: ACS2 or ACS1
   KEGG R00235

16. Acetyl-CoA:acetyl-CoA C-acetyltransferase, EC 2.3.1.16, 2.3.1.9
   CoA + acetoacetyl-CoA(4-) <-> 2 acetyl-CoA(4-)  (intracellular)
   Genes: ERG10
   KEGG R00238

17. Acetyl-CoA:carbon-dioxide ligase (ADP-forming), EC 6.4.1.2
   H(+) + malonyl-CoA(5-) + ADP + phosphate <-> acetyl-CoA(4-) + ATP + bicarbonate  (intracellular)
   Genes: ACC1
   KEGG R00742

18. Pyruvate:carbon-dioxide ligase (ADP-forming), EC 6.4.1.1
   pyruvate + ATP + bicarbonate <-> H(+) + oxaloacetate + ADP + phosphate  (intracellular)
   Genes: PYC2
   KEGG R00344

19. phosphate:oxaloacetate carboxy-lyase (adding phosphate;phosphoenolpyruvate-forming), EC 4.1.1.31
   H(+) + oxaloacetate + phosphate <-> CO(2) + H2O + phosphoenolpyruvate  (intracellular)
   Genes: PCK1
   KEGG R00345

20. pyruvate:ferredoxin 2-oxidoreductase (CoA-acetylating), EC 1.2.7.-, 1.2.7.1
   H(+) + CO(2) + reduced ferredoxin + acetyl-CoA(4-) <-> CoA + oxidized ferredoxin + pyruvate  (intracellular)
   Genes: PDA1 or LPD1 or PDB1 or LAT1
   KEGG R01196

21. 2-oxoglutarate:ferredoxin oxidoreductase (decarboxylating), EC 1.2.7.3
   2 H(+) + CO(2) + 2 reduced ferredoxin + succinyl-CoA(5-) <-> CoA + 2 oxidized ferredoxin + 2-oxoglutarate  (intracellular)
   Genes: KGD1 or KGD2 or LPD1
   KEGG R01197

22. ATP:pyruvate,water phosphotransferase, EC 2.7.9.2
   H2O + pyruvate + ATP <-> 2 H(+) + AMP + phosphoenolpyruvate + phosphate  (intracellular)
   Genes: CDC19
   KEGG R00199

Genes: ACS2, ACS1, LSC1, LSC2, FUM12, FUM11, ACO2, ACO1, MDH1-3, MDH1-1, PYC2, ERG10, CORT_0E01030, IDP2, IDP1, IDH1, IDH2, ACC1, ALD6, MET13, CORT_0C03560, MIS12, MIS11, CORT_0E04520, ADE8, ADE17, PDA1, LPD1, PDB1, LAT1, CIT1, PCK1, CDC19, KGD1, KGD2, CORT_0A09680, SDH12, SDH1, CORT_0B09550, SDH2, SDH4